Vesicle trafficking > post-Golgi trafficking > vesicle tethering > HOPS/CORVET tethering complexes > HOPS-specific component VPS41/VAM2
Citrus clementina, MapMan bin assignment (PLAZA 5.0)

Identifier: 22.3.4.9.6
Parent bin: Vesicle trafficking > post-Golgi trafficking > vesicle tethering > HOPS/CORVET tethering complexes

Genes assigned to this bin (1):
- LOC18034366 (vacuolar protein sorting-associated protein 41 homolog)
